Efferocytosis - Actinoplanes ianthinogenes
KEGG pathway aih04148
Organism: Actinoplanes ianthinogenes (Prokaryotes > Bacteria > Actinomycetota > Actinoplanes)
Projected from a reference pathway through KEGG orthologs, so not all of it need apply to this organism.
Class: Cellular Processes > Transport and catabolism

Genes
- rocF (Aiant_27930): arginase [K01476; EC 3.5.3.1]
- Aiant_32500: hypothetical protein [K01476; EC 3.5.3.1]
- Aiant_18050: lysine/ornithine decarboxylase [K01581; EC 4.1.1.17]
